Organism: Candidatus Nitrosacidicoccus tergens. Proteins placed by automatic annotation (unreviewed entries).

Other members. Genes: acpP (NSCAC_0914, A0A7G1Q9Q3)

Pathway: KDO(2)-lipid A biosynthesis (glycolipid biosynthesis) in Candidatus Nitrosacidicoccus tergens.
